A KEGG organism pathway
Organism: Desulfovibrio mangrovi (Prokaryotes > Bacteria > Thermodesulfobacteriota > Desulfovibrio)
Projected from a reference pathway through KEGG orthologs, so not all of it need apply to this organism.
Only part of this genome's gene assignments is listed here.

Genes:
  N1030_12860: exodeoxyribonuclease III [K01142; EC 3.1.11.2]
  N1030_13950: DNA-3-methyladenine glycosylase I [K01246; EC 3.2.2.20]
  ligA (N1030_05630): NAD-dependent DNA ligase LigA [K01972; EC 6.5.1.2]
  mutY (N1030_14860): A\/G-specific adenine glycosylase [K03575; EC 3.2.2.31]
  N1030_15690: uracil-DNA glycosylase [K03648; EC 3.2.2.27]
  recJ (N1030_17415): single-stranded-DNA-specific exonuclease [K07462; EC 3.1.-.-]
  mutM (N1030_15365): bifunctional DNA-formamidopyrimidine glycosylase\/DNA-(apurinic or apyrimidinic site) lyase [K10563; EC 3.2.2.23, 4.2.99.18]
  nth (N1030_06865): endonuclease III [K10773; EC 3.2.2.-, 4.2.99.18]

Name of this pathway: Base excision repair - Desulfovibrio mangrovi
KEGG pathway psyf03410
Class: Genetic Information Processing > Replication and repair
